Organism: Escherichia coli APEC O1. Proteins placed by automatic annotation (unreviewed entries).

Member: UDP-glucose--hexose-1-phosphate uridylyltransferase (EC 2.7.7.12). Genes: galT (APECO1_1330, A0A0H2YX85)
  alpha-D-galactose 1-phosphate + UDP-alpha-D-glucose = alpha-D-glucose 1-phosphate + UDP-alpha-D-galactose [RHEA:13989]
Member: UDP-glucose 4-epimerase (EC 5.1.3.2). Genes: galE (APECO1_1329, A0A0H2YWS9)
  UDP-alpha-D-glucose = UDP-alpha-D-galactose [RHEA:22168]

Pathway: galactose metabolism (carbohydrate metabolism) in Escherichia coli APEC O1.
